Zeatin biosynthesis in Plasmodium knowlesi (strain H)
Subsystem of Path2Models BMID000000140464, a genome-scale metabolic model of Plasmodium knowlesi (strain H). It holds 1 reaction and 1 gene.
The model assigns no subsystems; reactions are grouped by the KEGG pathway of their KEGG reaction, so a group may be only a fragment of its pathway. Arrows are two-way because the pipeline did not curate directions.

1. delta2-isopentenyl-diphosphate:tRNA isopentenyltransferase, EC 2.5.1.75, 2.5.1.8
   Dimethylallyl diphosphate + polynucleotide <-> diphosphate(3-) + tRNA containing 6-isopentenyladenosine  (intracellular)
   Genes: PKNH_1307500 [PKH_130650]